Type III secretion system in Haliovirga abyssi IC12

Genome GCF_030295325.1 (Fusobacteriota); 7 of 37 orthologous groups present.

- MltE, Lytic murein transglycosylase or regulatory protein (may contain LysM/invasin domain), includes type III secretion system proteins IagB/IpgF/YsaH (COG0741): RDY08_RS04010 (WP_307905140.1, 603 aa), RDY08_RS05975 (WP_307903463.1, 164 aa), RDY08_RS08245 (WP_307903896.1, 391 aa), RDY08_RS08780 (WP_307904001.1, 238 aa)
- SctL, Flagellar biosynthesis/Type III secretion system stator protein FliH/YscL/OrgB/HrpE, SctL family (COG1317): RDY08_RS05380 (WP_307905409.1, 259 aa)
- SctN, Flagellar biosynthesis/Type III secretion system ATPase FliI/YscN/InvC/EscN, SctN family (COG1157): RDY08_RS05375 (WP_307905408.1, 437 aa)
- SctQ, Flagellar biosynthesis/Type III secretion system protein FliN/YscQ/SpaO/HrcQ, SctQ family (COG1886): RDY08_RS03560 (WP_307905052.1, 405 aa)
- YlqH, Type III secretion system substrate exporter, FlhB-like (COG2257): RDY08_RS08430 (WP_307903932.1, 84 aa)
- YopM, Type III secretion system effector YopM, contains leucine-rich repeats (COG4886): RDY08_RS08280 (WP_307903902.1, 564 aa), RDY08_RS11465 (WP_307905551.1, 569 aa)
- YscB, Type III secretion system pore protein YscB, YscB/CesT family (COG6020): RDY08_RS01300 (WP_307904623.1, 135 aa)
Not found in this genome: FlgN (COG3418), LcrH (COG6021), LcrQ (COG6030), SctA (COG6009), SctB (COG6010), SctD (COG6011), SctE (COG5613), SctF (COG6012), SctG (COG3126), SctI (COG6013), SctJ (COG4669), SctK (COG6014), SctO (COG6015), SctP (COG6016), SctR (COG4790), SctS (COG4794), SctT (COG4791), SctU (COG4792), SctV (COG4789), SctW (COG6017), SycN (COG6023), TyeA (COG6024), YopE (COG6025), YopH (COG5599), YopP (COG6026), YopR (COG6028), YopT (COG6029), YscE (COG6019), YscG (COG6018), YscX (COG6022)
